Gut microbiome atlas model msp_0994: Lysine biosynthesis
Organism: Selenomonadaceae bacterium UBA2829 (metagenomic species pangenome msp_0994)
12 reactions.
The model file names no subsystems; reactions are grouped by the subsystem or pathway that their identifiers have in BiGG, VMH, KEGG or MetaCyc, so a group may be only a fragment of its pathway.

- H2O + N-acetyl-LL-2,6-diaminopimelate -> Acetate + LL-2,6-Diaminopimelate in the cytosol. N6-Acetyl-LL-2,6-diaminoheptanedioate amidohydrolase (EC 3.5.1.47), no gene assigned.
- LL-2,6-Diaminopimelate <-> meso-2,6-Diaminopimelate in the cytosol. LL-2,6-Diaminoheptanedioate 2-epimerase (EC 5.1.1.7), no gene assigned.
- H+ + meso-2,6-Diaminopimelate -> CO2 + L-Lysine in the cytosol. meso-2,6-Diaminoheptanedioate carboxy-lyase (EC 4.1.1.20), no gene assigned.
- NADH + 2-Oxoglutarate + L-Lysine + H+ -> H2O + NAD + Saccharopine in the cytosol. N6-(L-1,3-Dicarboxypropyl)-L-lysine:NAD+ oxidoreductase (EC 1.5.1.7), no gene assigned.
- ATP + meso-2,6-Diaminopimelate + UDP-N-acetylmuramoyl-L-alanyl-D-glutamate -> ADP + Phosphate + H+ + UDP-N-acetylmuramoyl-L-alanyl-D-gamma-glutamyl-meso-2-6-diaminopimelate in the cytosol. UDP-N-acetylmuramoyl-L-alanyl-D-glutamate:meso-2,6- (EC 6.3.2.13), no gene assigned.
- ATP + Ala-Ala + UDP-N-acetylmuramoyl-L-alanyl-D-gamma-glutamyl-meso-2-6-diaminopimelate -> ADP + Phosphate + H+ + UDP-N-acetylmuramoyl-L-alanyl-D-glutamyl-6-carboxy-L-lysyl-D-alanyl- D-alanine in the cytosol. UDP-N-acetylmuramoyl-L-alanyl-D-glutamyl-meso-2,6- (EC 6.3.2.10, 6.3.2.15), no gene assigned.
- 2-Oxoglutarate + LL-2,6-Diaminopimelate -> H2O + L-Glutamate + H+ + tetrahydrodipicolinate in the cytosol. LL-2,6-diaminoheptanedioate:2-oxoglutarate aminotransferase (EC 2.6.1.83), no gene assigned.
- 2-Oxoglutarate + N-acetyl-LL-2,6-diaminopimelate <-> L-Glutamate + L-2-Acetamido-6-oxopimelate in the cytosol. Acetyl-L,L-diaminopimelate aminotransferase (EC 2.6.1.-), no gene assigned.
- 2-Oxoglutarate + N-Succinyl-L-2,6-diaminopimelate <-> L-Glutamate + N-Succinyl-L-2-amino-6-oxopimelate in the cytosol. N-Succinyl-L-2,6-diaminoheptanedioate:2-ocoglytarate (EC 2.6.1.17), no gene assigned.
- H2O + Acetyl-CoA + tetrahydrodipicolinate <-> CoA + L-2-Acetamido-6-oxopimelate in the cytosol. Acetyl-CoA:L-2,3,4,5-tetrahydrodipicolinate N2-acetyltransferase (EC 2.3.1.89), no gene assigned.
- NAD + tetrahydrodipicolinate <-> NADH + H+ + Dihydrodipicolinate in the cytosol. 2,3,4,5-Tetrahydrodipicolinate:NAD+ oxidoreductase (EC 1.3.1.26), no gene assigned.
- NADP + tetrahydrodipicolinate <-> NADPH + H+ + Dihydrodipicolinate in the cytosol. 2,3,4,5-Tetrahydrodipicolinate:NADP+ oxidoreductase (EC 1.3.1.26), no gene assigned.